Lipoprotein biosynthesis (N-acyl transfer) in Lishizhenia tianjinensis

Class: Protein modification. Proteins placed by automatic annotation (unreviewed entries).

Member: apolipoprotein N-acyltransferase (EC 2.3.1.269). Genes: lnt (SAMN05216474_2985, A0A1I7BQ26)
  N-terminal S-1,2-diacyl-sn-glyceryl-L-cysteinyl-[lipoprotein] + a glycerophospholipid = N-acyl-S-1,2-diacyl-sn-glyceryl-L-cysteinyl-[lipoprotein] + a 2-acyl-sn-glycero-3-phospholipid + H(+) [RHEA:48228]
